MapMan bin: Vesicle trafficking > retrograde trafficking > Retromer-mediated protein recycling > Retromer complex > component VPS26
Species: Cucumis sativus
Database: MapMan bin assignment (MapMan store resource 536)
Identifier: 22.2.4.1.3
Parent bin: Vesicle trafficking > retrograde trafficking > Retromer-mediated protein recycling > Retromer complex

Genes assigned to this bin (1):
- csav3_4g031000
